Glutamate metabolism in Marinobacter mobilis CGMCC 1 7059
Subsystem of EMBL GEMs Marinobacter mobilis CGMCC 1 7059, a genome-scale metabolic model of Marinobacter mobilis CGMCC 1 7059. It holds 4 reactions and 6 genes.
The model file names no subsystems; reactions are grouped by the subsystem or pathway that their identifiers have in BiGG, VMH, KEGG or MetaCyc, so a group may be only a fragment of its pathway.

1. Glutamine synthetase (GLNS), EC 6.3.1.2
   ATP + L-Glutamate + Ammonium -> ADP + L-Glutamine + H+ + Phosphate  (cytosol)
   Genes: WP_091815314.1

2. Glutaminase (GLUN), EC 6.3.5.5
   L-Glutamine + H2O -> L-Glutamate + Ammonium  (cytosol)
   Genes: WP_091810983.1 or WP_091812112.1

3. Glutamate dehydrogenase  NAD (GLUDxi), EC 1.4.1.4
   L-Glutamate + H2O + NAD+ -> 2-Oxoglutarate + H+ + NADH + Ammonium  (cytosol)
   Genes: WP_091813583.1

4. Glutamate synthase (NADPH) (GLUSy), EC 1.4.1.13
   2-Oxoglutarate + L-Glutamine + H+ + NADPH -> 2 L-Glutamate + NADP+  (cytosol)
   Genes: WP_091815530.1 and WP_091815742.1

Genes: WP_091815314.1, WP_091813583.1, WP_091810983.1, WP_091812112.1, WP_091815530.1, WP_091815742.1